Path2Models BMID000000140588: Pyruvate metabolism
Organism: Frankia sp. (strain EAN1pec)
45 reactions and 124 genes.
The model assigns no subsystems; reactions are grouped by the KEGG pathway of their KEGG reaction, so a group may be only a fragment of its pathway. Arrows are two-way because the pipeline did not curate directions.

1. Acetyl-CoA:acetyl-CoA C-acetyltransferase, EC 2.3.1.16, 2.3.1.9
   CoA + acetoacetyl-CoA(4-) ⇌ 2 acetyl-CoA(4-)  (intracellular)
   Genes: Franean1_1044 or Franean1_2711 or Franean1_2726 or Franean1_2943 or Franean1_4037 or Franean1_4577
   KEGG R00238

2. acetyl-CoA:enzyme N6-(dihydrolipoyl)lysine S-acetyltransferase, EC 2.3.1.12
   dihydrolipoylprotein + acetyl-CoA(4-) ⇌ CoA + [Dihydrolipoyllysine-residue acetyltransferase] S-acetyldihydrolipoyllysine  (intracellular)
   Genes: Franean1_1595 or Franean1_7269 or Franean1_1596 or Franean1_1597 or Franean1_1780 or Franean1_1860 or Franean1_2228 or Franean1_2499 or Franean1_3316 or Franean1_3317 or Franean1_4721 or Franean1_4722 or Franean1_5475 or Franean1_5605 or Franean1_5930 or Franean1_7017 or Franean1_7267 or Franean1_7268
   KEGG R02569

3. R03270, EC 1.2.4.1
   H(+) + [Dihydrolipoyllysine-residue acetyltransferase] S-acetyldihydrolipoyllysine + Thiamine diphosphate ⇌ 2-Hydroxyethyl-ThPP + Enzyme N6-(lipoyl)lysine  (intracellular)
   Genes: Franean1_1596 or Franean1_1597 or Franean1_1860 or Franean1_2228 or Franean1_2499 or Franean1_3316 or Franean1_3317 or Franean1_4721 or Franean1_4722 or Franean1_7017 or Franean1_7267 or Franean1_7268 or Franean1_1595 or Franean1_1780 or Franean1_5475 or Franean1_5605 or Franean1_5930 or Franean1_7269
   KEGG R03270

4. pyruvate:thiamin diphosphate acetaldehydetransferase (decarboxylating), EC 1.2.4.1, 2.2.1.6, 4.1.1.1
   H(+) + H(+) + pyruvate + Thiamine diphosphate ⇌ CO(2) + 2-Hydroxyethyl-ThPP  (intracellular)
   Genes: Franean1_1596 or Franean1_1597 or Franean1_1860 or Franean1_2228 or Franean1_2499 or Franean1_3316 or Franean1_3317 or Franean1_4721 or Franean1_4722 or Franean1_7017 or Franean1_7267 or Franean1_7268 or Franean1_1090 or Franean1_1091 or Franean1_1595 or Franean1_1780 or Franean1_5475 or Franean1_5605 or Franean1_5930 or Franean1_7269 or MetaCyc_GHPI_1879_MONOMER or MetaCyc_GHPI_7052_MONOMER or MetaCyc_GHPI_1613_MONOMER or MetaCyc_GHPI_2520_MONOMER or MetaCyc_GHPI_3332_MONOMER or MetaCyc_GHPI_4737_MONOMER or MetaCyc_GHPI_7303_MONOMER
   KEGG R00014

5. GTP:oxaloacetate carboxy-lyase (adding GTP;phosphoenolpyruvate-forming), EC 4.1.1.32
   H(+) + oxaloacetate + GTP ⇌ CO(2) + GDP(2-) + phosphoenolpyruvate  (intracellular)
   Genes: Franean1_0833 or Franean1_4382 or Franean1_6583 or MetaCyc_GHPI_845_MONOMER or MetaCyc_GHPI_4398_MONOMER
   KEGG R00431

6. ITP:oxaloacetate carboxy-lyase (adding ITP; phosphoenolpyruvate-forming), EC 4.1.1.32, 4.1.1.49
   H(+) + CO(2) + phosphoenolpyruvate + IDP ⇌ ITP(3-) + oxaloacetate  (intracellular)
   Genes: Franean1_0833 or Franean1_4382 or Franean1_6583
   KEGG R00726

7. (S)-malate:NAD+ oxidoreductase, EC 1.1.1.299, 1.1.1.37, 1.1.1.38
   H(+) + NADH(2-) + oxaloacetate ⇌ NAD(+) + (S)-malate  (intracellular)
   Genes: Franean1_5970 or MetaCyc_GHPI_6025_MONOMER
   KEGG R00342

8. (S)-malate hydro-lyase (fumarate-forming), EC 4.2.1.2
   H2O + fumarate(2-) ⇌ (S)-malate  (intracellular)
   Genes: Franean1_0844 or MetaCyc_GHPI_856_MONOMER
   KEGG R01082

9. (S)-malate:NAD+ oxidoreductase (decarboxylating), EC 1.1.1.38, 1.1.1.39, 1.1.1.40, 4.1.1.3
   NAD(+) + (S)-malate ⇌ NADH(2-) + CO(2) + pyruvate  (intracellular)
   Genes: Franean1_0980 or MetaCyc_GHPI_5997_MONOMER or MetaCyc_GHPI_993_MONOMER
   KEGG R00214

10. phosphate:oxaloacetate carboxy-lyase (adding phosphate;phosphoenolpyruvate-forming), EC 4.1.1.31
   H(+) + oxaloacetate + phosphate ⇌ CO(2) + H2O + phosphoenolpyruvate  (intracellular)
   Genes: Franean1_6583 or Franean1_0833 or Franean1_4382
   KEGG R00345

11. pyruvate:ferredoxin 2-oxidoreductase (CoA-acetylating), EC 1.2.7.-, 1.2.7.1
   H(+) + CO(2) + reduced ferredoxin + acetyl-CoA(4-) ⇌ CoA + oxidized ferredoxin + pyruvate  (intracellular)
   Genes: Franean1_1595 or Franean1_1596 or Franean1_1597 or Franean1_1780 or Franean1_1860 or Franean1_2228 or Franean1_2499 or Franean1_3316 or Franean1_3317 or Franean1_4721 or Franean1_4722 or Franean1_5475 or Franean1_5605 or Franean1_5930 or Franean1_7017 or Franean1_7267 or Franean1_7268 or Franean1_7269
   KEGG R01196

12. ATP:pyruvate 2-O-phosphotransferase, EC 2.7.1.40
   pyruvate + ATP ⇌ H(+) + ADP + phosphoenolpyruvate  (intracellular)
   Genes: Franean1_2211 or Franean1_5270 or Franean1_6941 or MetaCyc_GHPI_2232_MONOMER
   KEGG R00200

13. ATP:pyruvate,water phosphotransferase, EC 2.7.9.2
   H2O + pyruvate + ATP ⇌ 2 H(+) + AMP + phosphoenolpyruvate + phosphate  (intracellular)
   Genes: Franean1_6941 or Franean1_2211
   KEGG R00199

14. NTP:pyruvate O2-phosphotransferase, EC 2.7.1.40
   pyruvate + ribonucleoside triphosphate ⇌ ribonucleoside diphosphate + phosphoenolpyruvate  (intracellular)
   Genes: Franean1_2211 or Franean1_6941
   KEGG R02320

15. ATP:oxaloacetate carboxy-lyase (transphosphorylating;phosphoenolpyruvate-forming), EC 4.1.1.49
   CO(2) + ADP + phosphoenolpyruvate ⇌ ATP + oxaloacetate  (intracellular)
   Genes: Franean1_0833 or Franean1_4382 or Franean1_6583
   KEGG R00341

16. Pyruvate:carbon-dioxide ligase (ADP-forming), EC 6.4.1.1
   pyruvate + ATP + bicarbonate ⇌ H(+) + oxaloacetate + ADP + phosphate  (intracellular)
   Genes: Franean1_6501 or MetaCyc_GHPI_6535_MONOMER
   KEGG R00344

17. (S)-Lactate:oxaloacetate oxidoreductase, EC 1.1.99.7
   pyruvate + (S)-malate ⇌ (S)-lactate + oxaloacetate  (intracellular)
   Genes: Franean1_3205 or Franean1_4670
   KEGG R01447

18. (S)-Lactate:ferricytochrome-c 2-oxidoreductase, EC 1.1.2.3
   2 H(+) + pyruvate + 2 ferrocytochrome c ⇌ (S)-lactate + 2 ferricytochrome c  (intracellular)
   Genes: Franean1_3205 or Franean1_4670
   KEGG R00196

19. (S)-Lactate:NAD+ oxidoreductase, EC 1.1.1.27
   H(+) + NADH(2-) + pyruvate ⇌ (S)-lactate + NAD(+)  (intracellular)
   Genes: Franean1_3205 or Franean1_4670 or MetaCyc_GHPI_5997_MONOMER
   KEGG R00703

20. (S)-lactaldehyde:NAD+ oxidoreductase, EC 1.2.1.-, 1.2.1.21, 1.2.1.22
   H2O + (S)-lactaldehyde + NAD(+) ⇌ 2 H(+) + NADH(2-) + (S)-lactate  (intracellular)
   KEGG R01446

21. Acetaldehyde:NAD+ oxidoreductase, EC 1.17.1.4, 1.2.1.18, 1.2.1.19, 1.2.1.21, 1.2.1.22, 1.2.1.24, 1.2.1.28, 1.2.1.3, 1.2.1.31, 1.2.1.32, 1.2.1.36, 1.2.1.39, 1.2.1.41, 1.2.1.46, 1.2.1.47, 1.2.1.48, 1.2.1.5, 1.2.1.69, 1.2.1.8, 1.5.1.12
   H2O + acetaldehyde + NAD(+) ⇌ 2 H(+) + NADH(2-) + acetate  (intracellular)
   Genes: Franean1_2374 or Franean1_3699 or Franean1_4287 or Franean1_4733 or Franean1_6857 or Franean1_7185 or MetaCyc_GHPI_353_MONOMER or MetaCyc_GHPI_627_MONOMER or MetaCyc_GHPI_910_MONOMER or MetaCyc_GHPI_1806_MONOMER or MetaCyc_GHPI_2395_MONOMER or MetaCyc_GHPI_2522_MONOMER or MetaCyc_GHPI_2736_MONOMER or MetaCyc_GHPI_2903_MONOMER or MetaCyc_GHPI_2960_MONOMER or MetaCyc_GHPI_2988_MONOMER or MetaCyc_GHPI_3143_MONOMER or MetaCyc_GHPI_3298_MONOMER or MetaCyc_GHPI_3313_MONOMER or MetaCyc_GHPI_3393_MONOMER or MetaCyc_GHPI_3715_MONOMER or MetaCyc_GHPI_4293_MONOMER or MetaCyc_GHPI_4304_MONOMER or MetaCyc_GHPI_4473_MONOMER or MetaCyc_GHPI_4531_MONOMER or MetaCyc_GHPI_4542_MONOMER or MetaCyc_GHPI_4609_MONOMER or MetaCyc_GHPI_4691_MONOMER or MetaCyc_GHPI_4748_MONOMER or MetaCyc_GHPI_4759_MONOMER or MetaCyc_GHPI_5413_MONOMER or MetaCyc_GHPI_5538_MONOMER or MetaCyc_GHPI_5790_MONOMER or MetaCyc_GHPI_6891_MONOMER or MetaCyc_GHPI_6893_MONOMER or MetaCyc_GHPI_6944_MONOMER or MetaCyc_GHPI_7221_MONOMER
   KEGG R00710

22. ATP:acetate phosphotransferase, EC 2.7.2.1, 2.7.2.15
   acetyl phosphate(2-) + ADP ⇌ acetate + ATP  (intracellular)
   Genes: Franean1_1197 or MetaCyc_GHPI_1215_MONOMER
   KEGG R00315

23. ATP:acetate adenylyltransferase, EC 6.2.1.1
   H(+) + acetate + ATP ⇌ diphosphate(3-) + acetyl AMP  (intracellular)
   Genes: Franean1_1068 or Franean1_3235
   KEGG R00316

24. acetyl adenylate:CoA acetyltransferase, EC 6.2.1.1
   H(+) + AMP + acetyl-CoA(4-) ⇌ CoA + acetyl AMP  (intracellular)
   Genes: Franean1_1068 or Franean1_3235
   KEGG R00236

25. diphosphate:acetate phosphotransferase, EC 2.7.2.12
   acetyl phosphate(2-) + phosphate ⇌ diphosphate(3-) + acetate  (intracellular)
   Genes: Franean1_1197
   KEGG R00320

26. Acetaldehyde:NADP+ oxidoreductase, EC 1.2.1.3, 1.2.1.4, 1.2.1.5
   H2O + NADP(+) + acetaldehyde ⇌ 2 H(+) + acetate + NADPH  (intracellular)
   Genes: Franean1_2374 or Franean1_3699 or Franean1_4287 or Franean1_4733 or Franean1_6857 or Franean1_7185 or MetaCyc_GHPI_2903_MONOMER or MetaCyc_GHPI_4759_MONOMER
   KEGG R00711

27. Acetyl phosphate phosphohydrolase, EC 3.6.1.7
   H2O + acetyl phosphate(2-) ⇌ H(+) + acetate + phosphate  (intracellular)
   Genes: Franean1_1143
   KEGG R00317

28. Acetate:CoA ligase (ADP-forming), EC 6.2.1.13
   CoA + acetate + ATP ⇌ acetyl-CoA(4-) + ADP + phosphate  (intracellular)
   Genes: Franean1_1068 or Franean1_3235
   KEGG R00229

29. Acetyl-CoA:carbon-dioxide ligase (ADP-forming), EC 6.4.1.2
   H(+) + malonyl-CoA(5-) + ADP + phosphate ⇌ acetyl-CoA(4-) + ATP + bicarbonate  (intracellular)
   Genes: Franean1_3949 or Franean1_3950 or Franean1_3951 or Franean1_5982 or Franean1_4048 or Franean1_5916
   KEGG R00742

30. acetyl-CoA:3-methyl-2-oxobutanoate C-acetyltransferase (thioester-hydrolysing, carboxymethyl-forming), EC 2.3.3.13, 4.1.3.12
   H2O + acetyl-CoA(4-) + 3-methyl-2-oxobutanoate ⇌ H(+) + CoA + (2S)-2-isopropylmalate(2-)  (intracellular)
   Genes: Franean1_1095 or Franean1_1102 or MetaCyc_GHPI_1112_MONOMER
   KEGG R01213

31. acetyl-CoA:2-oxoglutarate C-acetyltransferase (thioester-hydrolysing, carboxymethyl forming), EC 2.3.3.14, 4.1.3.21
   H2O + 2-oxoglutarate + acetyl-CoA(4-) ⇌ H(+) + (2R)-homocitrate + CoA  (intracellular)
   Genes: Franean1_4071 or MetaCyc_GHPI_4088_MONOMER
   KEGG R00271

32. acetaldehyde:NAD+ oxidoreductase (CoA-acetylating), EC 1.2.1.10
   H(+) + NADH(2-) + acetyl-CoA(4-) ⇌ CoA + acetaldehyde + NAD(+)  (intracellular)
   Genes: Franean1_2883 or Franean1_4744 or MetaCyc_GHPI_353_MONOMER or MetaCyc_GHPI_627_MONOMER or MetaCyc_GHPI_910_MONOMER or MetaCyc_GHPI_1806_MONOMER or MetaCyc_GHPI_2395_MONOMER or MetaCyc_GHPI_2522_MONOMER or MetaCyc_GHPI_2736_MONOMER or MetaCyc_GHPI_2903_MONOMER or MetaCyc_GHPI_2960_MONOMER or MetaCyc_GHPI_2988_MONOMER or MetaCyc_GHPI_3143_MONOMER or MetaCyc_GHPI_3298_MONOMER or MetaCyc_GHPI_3313_MONOMER or MetaCyc_GHPI_3393_MONOMER or MetaCyc_GHPI_3715_MONOMER or MetaCyc_GHPI_4293_MONOMER or MetaCyc_GHPI_4304_MONOMER or MetaCyc_GHPI_4473_MONOMER or MetaCyc_GHPI_4531_MONOMER or MetaCyc_GHPI_4542_MONOMER or MetaCyc_GHPI_4609_MONOMER or MetaCyc_GHPI_4691_MONOMER or MetaCyc_GHPI_4748_MONOMER or MetaCyc_GHPI_4759_MONOMER or MetaCyc_GHPI_5413_MONOMER or MetaCyc_GHPI_5538_MONOMER or MetaCyc_GHPI_5790_MONOMER or MetaCyc_GHPI_6891_MONOMER or MetaCyc_GHPI_6893_MONOMER or MetaCyc_GHPI_6944_MONOMER or MetaCyc_GHPI_7221_MONOMER
   KEGG R00228

33. enzyme N6-(dihydrolipoyl)lysine:NAD+ oxidoreductase, EC 1.8.1.4
   H(+) + NADH(2-) + Enzyme N6-(lipoyl)lysine ⇌ dihydrolipoylprotein + NAD(+)  (intracellular)
   Genes: Franean1_1780 or Franean1_5475 or Franean1_5605 or Franean1_5930 or Franean1_0984 or Franean1_1779 or Franean1_6077 or Franean1_6078 or Franean1_6866 or Franean1_6867 or Franean1_1595 or Franean1_1596 or Franean1_1597 or Franean1_1860 or Franean1_2228 or Franean1_2499 or Franean1_3316 or Franean1_3317 or Franean1_4721 or Franean1_4722 or Franean1_7017 or Franean1_7267 or Franean1_7268 or Franean1_7269
   KEGG R07618

34. (R)-Lactate:NAD+ oxidoreductase, EC 1.1.1.28
   H(+) + NADH(2-) + pyruvate ⇌ (R)-lactate + NAD(+)  (intracellular)
   Genes: Franean1_7138 or MetaCyc_GHPI_7174_MONOMER
   KEGG R00704

35. (R)-S-Lactoylglutathione hydrolase, EC 3.1.2.6
   H(+) + (R)-lactate + glutathione ⇌ (R)-S-lactoylglutathionate(1-) + H2O  (intracellular)
   Genes: Franean1_2264
   KEGG R01736

36. (R)-S-Lactoylglutathione methylglyoxal-lyase (isomerizing), EC 4.4.1.5
   methylglyoxal + glutathione ⇌ (R)-S-lactoylglutathionate(1-)  (intracellular)
   Genes: Franean1_7090
   KEGG R02530

37. (R)-Lactaldehyde:NAD+ 2-oxidoreductase, EC 1.2.1.21, 1.2.1.23
   H2O + NAD(+) + (R)-lactaldehyde ⇌ 2 H(+) + NADH(2-) + (R)-lactate  (intracellular)
   KEGG R01735

38. acetyl-CoA:glyoxylate C-acetyltransferase (thioester-hydrolysing, carboxymethyl-forming), EC 2.3.3.9, 4.1.3.2
   H2O + acetyl-CoA(4-) + glyoxylate ⇌ H(+) + CoA + (S)-malate  (intracellular)
   Genes: Franean1_6970 or MetaCyc_GHPI_7006_MONOMER
   KEGG R00472

39. (S)-malate:NADP+ oxidoreductase, EC 1.1.1.299, 1.1.1.82
   H(+) + oxaloacetate + NADPH ⇌ NADP(+) + (S)-malate  (intracellular)
   Genes: Franean1_5970 or MetaCyc_GHPI_5997_MONOMER
   KEGG R00343

40. (S)-Malate:NADP+ oxidoreductase(oxaloacetate-decarboxylating), EC 1.1.1.38, 1.1.1.39, 1.1.1.40, 4.1.1.3
   CO(2) + pyruvate + NADPH ⇌ NADP(+) + (S)-malate  (intracellular)
   Genes: MetaCyc_GHPI_5997_MONOMER
   KEGG R00216

41. Acetyl-CoA:formate C-acetyltransferase, EC 1.97.1.4, 2.3.1.54
   CoA + pyruvate ⇌ acetyl-CoA(4-) + formate  (intracellular)
   Genes: Franean1_1595 or Franean1_1596 or Franean1_1597 or Franean1_1780 or Franean1_1860 or Franean1_2228 or Franean1_2499 or Franean1_3316 or Franean1_3317 or Franean1_4721 or Franean1_4722 or Franean1_5475 or Franean1_5605 or Franean1_5930 or Franean1_7017 or Franean1_7267 or Franean1_7268 or Franean1_7269
   KEGG R00212

42. acetyl-CoA:phosphate acetyltransferase, EC 2.3.1.8
   CoA + acetyl phosphate(2-) ⇌ acetyl-CoA(4-) + phosphate  (intracellular)
   KEGG R00230

43. ATP:pyruvate,phosphate phosphotransferase, EC 2.7.9.1
   pyruvate + ATP + phosphate ⇌ H(+) + diphosphate(3-) + AMP + phosphoenolpyruvate  (intracellular)
   Genes: MetaCyc_GHPI_6977_MONOMER
   KEGG R00206

44. oxaloacetate carboxy-lyase (pyruvate-forming), EC 1.1.1.38, 1.1.1.40, 4.1.1.-, 4.1.1.3
   H(+) + oxaloacetate ⇌ CO(2) + pyruvate  (intracellular)
   Genes: Franean1_6501
   KEGG R00217, R00219

45. Succinate:ubiquinone oxidoreductase, EC 1.3.5.1
   succinate(2-) + Ubiquinone ⇌ Ubiquinol + fumarate(2-)  (intracellular)
   Genes: Franean1_1276 or Franean1_1277 or Franean1_1278
   KEGG R02164